AGORA2 Ruminiclostridium thermocellum ATCC 27405: Tryptophan metabolism
Organism: Ruminiclostridium thermocellum ATCC 27405
8 reactions and 7 genes.

1. anthranilate synthase, EC 4.1.3.27
   chorismate + L-glutamine -> anthranilate + L-glutamate + proton + Pyruvate  (cytosol)
   Genes: CTHE_RS04520 and trpE [CTHE_RS04525]

2. anthranilate phosphoribosyltransferase, EC 2.4.2.18
   anthranilate + 5-Phospho-alpha-D-ribose 1-diphosphate -> Diphosphate + N-(5-Phospho-D-ribosyl)anthranilate  (cytosol)
   Genes: trpD [CTHE_RS04515]

3. phosphoribosylanthranilate isomerase, EC 5.3.1.24
   N-(5-Phospho-D-ribosyl)anthranilate <-> 1-(2-Carboxyphenylamino)-1-deoxy-D-ribulose 5-phosphate  (cytosol)
   Genes: CTHE_RS04505

4. indole-3-glycerol-phosphate synthase, EC 4.1.1.48
   1-(2-Carboxyphenylamino)-1-deoxy-D-ribulose 5-phosphate + proton -> C-(3-Indolyl)-glycerol 3-phosphate + Carbon dioxide + Water  (cytosol)
   Genes: trpC [CTHE_RS04510]

5. tryptophan synthase (indoleglycerol phosphate), EC 4.2.1.20
   C-(3-Indolyl)-glycerol 3-phosphate + L-serine -> Glyceraldehyde 3-phosphate + Water + L-tryptophan  (cytosol)
   Genes: trpB [CTHE_RS07335] and trpA [CTHE_RS07330]

6. (1S,2R)-1-C-(indol-3-yl)glycerol 3-phosphate, EC 4.2.1.20
   C-(3-Indolyl)-glycerol 3-phosphate <-> Glyceraldehyde 3-phosphate + Indole  (cytosol)
   Genes: trpA [CTHE_RS07330] and trpB [CTHE_RS07335]

7. tryptophan synthase (indole), EC 4.2.1.122, 4.2.1.20
   Indole + L-serine -> Water + L-tryptophan  (cytosol)
   Genes: trpA [CTHE_RS07330] and trpB [CTHE_RS07335]

8. anthranilate synthase 2, EC 4.1.3.27
   chorismate + Ammonium -> anthranilate + Water + proton + Pyruvate  (cytosol)
   Genes: CTHE_RS04520 and trpE [CTHE_RS04525]

Genes: trpD, CTHE_RS04520, trpE, trpC, CTHE_RS04505, trpB, trpA